Biotin biosynthesis in Aliterella atlantica CENA595

Class: Cofactor biosynthesis. Proteins placed by automatic annotation (unreviewed entries).

Sub-pathway: biotin from 7,8-diaminononanoate
Step 1 of 2: dethiobiotin synthase (EC 6.3.3.3). Genes: bioD (UH38_18080, A0A0D8ZNI8)
  (7R,8S)-7,8-diammoniononanoate + CO2 + ATP = (4R,5S)-dethiobiotin + ADP + phosphate + 3 H(+) [RHEA:15805]
  (7R,8S)-8-amino-7-(carboxyamino)nonanoate + ATP = (4R,5S)-dethiobiotin + ADP + phosphate + H(+) [RHEA:63684]
Step 2 of 2: biotin synthase (EC 2.8.1.6). Genes: bioB (UH38_01555, A0A0D8ZXI8)
  (4R,5S)-dethiobiotin + (sulfur carrier)-SH + 2 reduced [2Fe-2S]-[ferredoxin] + 2 S-adenosyl-L-methionine = (sulfur carrier)-H + biotin + 2 5'-deoxyadenosine + 2 L-methionine + 2 oxidized [2Fe-2S]-[ferredoxin] [RHEA:22060]

Not placed at a step:
Member: 8-amino-7-oxononanoate synthase (EC 2.3.1.47). Genes: UH38_18700 (A0A0D8ZSY4)
  6-carboxyhexanoyl-[ACP] + L-alanine + H(+) = (8S)-8-amino-7-oxononanoate + holo-[ACP] + CO2 [RHEA:42288]
Member: 8-amino-7-oxononanoate carboxylating dehydrogenase (EC 2.6.1.121). Genes: bioU (UH38_20495, A0A0D8ZMF4)
  (8S)-8-amino-7-oxononanoate + L-lysyl-[protein] + NADPH + H(+) = N(6)-[(2S,3R)-2-amino-8-carboxyoctan-3-yl]-L-lysyl-[protein] + NADP(+) + H2O [RHEA:63664]
  N(6)-[(2S,3R)-2-amino-8-carboxyoctan-3-yl]-L-lysyl-[protein] + CO2 + NADP(+) + H2O = (7R,8S)-8-amino-7-(carboxyamino)nonanoate + (S)-2-amino-6-oxohexanoyl-[protein] + NADPH + 3 H(+) [RHEA:63668]
  (8S)-8-amino-7-oxononanoate + L-lysyl-[protein] + CO2 = (7R,8S)-8-amino-7-(carboxyamino)nonanoate + (S)-2-amino-6-oxohexanoyl-[protein] + 2 H(+) [RHEA:63660]
  N(6)-[(2S,3R)-2-amino-8-carboxyoctan-3-yl]-L-lysyl-[protein] + CO2 + NAD(+) + H2O = (7R,8S)-8-amino-7-(carboxyamino)nonanoate + (S)-2-amino-6-oxohexanoyl-[protein] + NADH + 3 H(+) [RHEA:63676]
  (8S)-8-amino-7-oxononanoate + L-lysyl-[protein] + NADH + H(+) = N(6)-[(2S,3R)-2-amino-8-carboxyoctan-3-yl]-L-lysyl-[protein] + NAD(+) + H2O [RHEA:63672]
